One subsystem of EMBL GEMs Desulfonatronovibrio hydrogenovorans DSM 9292, a genome-scale metabolic model of Desulfonatronovibrio hydrogenovorans DSM 9292: 118 reactions and 33 genes.
The model file names no subsystems; reactions are grouped by the subsystem or pathway that their identifiers have in BiGG, VMH, KEGG or MetaCyc, so a group may be only a fragment of its pathway.

- Acetoacetyl-ACP + H+ + NADPH <-> (3R)-3-Hydroxyacyl-[acyl-carrier protein] + NADP+ in the cytosol. 3-oxoacyl-[acyl-carrier-protein] reductase (n-C4:0) (EC 1.1.1.100), encoded by WP_028575574.1.
- (3R)-3-Hydroxyacyl-[acyl-carrier protein] -> But-2-enoyl-[acyl-carrier protein] + H2O in the cytosol. 3-hydroxyacyl-[acyl-carrier-protein] dehydratase (n-C4:0) (EC 4.2.1.58), encoded by WP_028573711.1.
- But-2-enoyl-[acyl-carrier protein] + H+ + NADH -> Butyryl-ACP (n-C4:0ACP) + NAD+ in the cytosol. Enoyl-[acyl-carrier-protein] reductase (NADH) (n-C4:0) (EC 2.3.1.-), encoded by WP_028575060.1.
- Butyryl-ACP (n-C4:0ACP) + H+ + Malonyl-[acyl-carrier protein] -> 3-Oxohexanoyl-[acyl-carrier protein] + Acyl carrier protein + CO2 in the cytosol. 3-oxoacyl-[acyl-carrier-protein] synthase (n-C6:0) (EC 2.3.1.86), encoded by WP_028575573.1 or WP_028575576.1.
- 3-Oxohexanoyl-[acyl-carrier protein] + H+ + NADPH <-> (R)-3-Hydroxyhexanoyl-[acyl-carrier protein] + NADP+ in the cytosol. 3-oxoacyl-[acyl-carrier-protein] reductase (n-C6:0) (EC 2.3.1.86), encoded by WP_028575574.1.
- (R)-3-Hydroxyhexanoyl-[acyl-carrier protein] -> H2O + Trans-Hex-2-enoyl-[acyl-carrier protein] in the cytosol. 3-hydroxyacyl-[acyl-carrier-protein] dehydratase (n-C6:0) (EC 4.2.1.59), encoded by WP_028573711.1.
- H+ + NADH + Trans-Hex-2-enoyl-[acyl-carrier protein] -> Hexanoyl-ACP (n-C6:0ACP) + NAD+ in the cytosol. Enoyl-[acyl-carrier-protein] reductase (NADH) (n-C6:0) (EC 2.3.1.-), encoded by WP_028575060.1.
- H+ + Hexanoyl-ACP (n-C6:0ACP) + Malonyl-[acyl-carrier protein] -> 3-Oxooctanoyl-[acyl-carrier protein] + Acyl carrier protein + CO2 in the cytosol. 3-oxoacyl-[acyl-carrier-protein] synthase (n-C8:0) (EC 2.3.1.86), encoded by WP_028575573.1 or WP_028575576.1.
- 3-Oxooctanoyl-[acyl-carrier protein] + H+ + NADPH <-> (R)-3-Hydroxyoctanoyl-[acyl-carrier protein] + NADP+ in the cytosol. 3-oxoacyl-[acyl-carrier-protein] reductase (n-C8:0) (EC 2.3.1.86), encoded by WP_028575574.1.
- (R)-3-Hydroxyoctanoyl-[acyl-carrier protein] -> H2O + Trans-Oct-2-enoyl-[acyl-carrier protein] in the cytosol. 3-hydroxyacyl-[acyl-carrier-protein] dehydratase (n-C8:0) (EC 4.2.1.59), encoded by WP_028573711.1.
- H+ + NADH + Trans-Oct-2-enoyl-[acyl-carrier protein] -> NAD+ + Octanoyl-ACP (n-C8:0ACP) in the cytosol. Enoyl-[acyl-carrier-protein] reductase (NADH) (n-C8:0) (EC 2.3.1.-), encoded by WP_028575060.1.
- H+ + Malonyl-[acyl-carrier protein] + Octanoyl-ACP (n-C8:0ACP) -> 3-Oxodecanoyl-[acyl-carrier protein] + Acyl carrier protein + CO2 in the cytosol. 3-oxoacyl-[acyl-carrier-protein] synthase (n-C10:0) (EC 2.3.1.86), encoded by WP_028575573.1 or WP_028575576.1.
- 3-Oxodecanoyl-[acyl-carrier protein] + H+ + NADPH <-> (R)-3-Hydroxydecanoyl-[acyl-carrier protein] + NADP+ in the cytosol. 3-oxoacyl-[acyl-carrier-protein] reductase (n-C10:0) (EC 2.3.1.86), encoded by WP_028575574.1.
- (R)-3-Hydroxydecanoyl-[acyl-carrier protein] -> H2O + Trans-Dec-2-enoyl-[acyl-carrier protein] in the cytosol. 3-hydroxyacyl-[acyl-carrier-protein] dehydratase (n-C10:0) (EC 4.2.1.59), encoded by WP_028573711.1.
- H+ + NADH + Trans-Dec-2-enoyl-[acyl-carrier protein] -> Decanoyl-ACP (n-C10:0ACP) + NAD+ in the cytosol. Enoyl-[acyl-carrier-protein] reductase (NADH) (n-C10:0) (EC 2.3.1.-), encoded by WP_028575060.1.
- Decanoyl-ACP (n-C10:0ACP) + H+ + Malonyl-[acyl-carrier protein] -> 3-Oxododecanoyl-[acyl-carrier protein] + Acyl carrier protein + CO2 in the cytosol. 3-oxoacyl-[acyl-carrier-protein] synthase (n-C12:0) (EC 2.3.1.86), encoded by WP_028575573.1 or WP_028575576.1.
- 3-Oxododecanoyl-[acyl-carrier protein] + H+ + NADPH <-> (R)-3-Hydroxydodecanoyl-[acyl-carrier protein] + NADP+ in the cytosol. 3-oxoacyl-[acyl-carrier-protein] reductase (n-C12:0) (EC 2.3.1.86), encoded by WP_028575574.1.
- (R)-3-Hydroxydodecanoyl-[acyl-carrier protein] -> H2O + Trans-Dodec-2-enoyl-[acyl-carrier protein] in the cytosol. 3-hydroxyacyl-[acyl-carrier-protein] dehydratase (n-C12:0) (EC 4.2.1.59), encoded by WP_028573711.1.
- H+ + NADH + Trans-Dodec-2-enoyl-[acyl-carrier protein] -> Dodecanoyl-ACP (n-C12:0ACP) + NAD+ in the cytosol. Enoyl-[acyl-carrier-protein] reductase (NADH) (n-C12:0) (EC 2.3.1.-), encoded by WP_028575060.1.
- Dodecanoyl-ACP (n-C12:0ACP) + H+ + Malonyl-[acyl-carrier protein] -> 3-Oxotetradecanoyl-[acyl-carrier protein] + Acyl carrier protein + CO2 in the cytosol. 3-oxoacyl-[acyl-carrier-protein] synthase (n-C14:0) (EC 2.3.1.86), encoded by WP_028575573.1 or WP_028575576.1.
- 3-Oxotetradecanoyl-[acyl-carrier protein] + H+ + NADPH <-> (R)-3-Hydroxytetradecanoyl-[acyl-carrier protein] + NADP+ in the cytosol. 3-oxoacyl-[acyl-carrier-protein] reductase (n-C14:0) (EC 2.3.1.86), encoded by WP_028575574.1.
- (R)-3-Hydroxytetradecanoyl-[acyl-carrier protein] -> H2O + Trans-Tetradec-2-enoyl-[acyl-carrier protein] in the cytosol. 3-hydroxyacyl-[acyl-carrier-protein] dehydratase (n-C14:0) (EC 4.2.1.59), encoded by WP_028573711.1.
- H+ + NADH + Trans-Tetradec-2-enoyl-[acyl-carrier protein] -> Myristoyl-ACP (n-C14:0ACP) + NAD+ in the cytosol. Enoyl-[acyl-carrier-protein] reductase (NADH) (n-C14:0) (EC 2.3.1.-), encoded by WP_028575060.1.
- H+ + Malonyl-[acyl-carrier protein] + Myristoyl-ACP (n-C14:0ACP) -> 3-Oxohexadecanoyl-[acyl-carrier protein] + Acyl carrier protein + CO2 in the cytosol. 3-oxoacyl-[acyl-carrier-protein] synthase (n-C16:0) (EC 2.3.1.86), encoded by WP_028575573.1 or WP_028575576.1.
- 3-Oxohexadecanoyl-[acyl-carrier protein] + H+ + NADPH <-> R-3-hydroxypalmitoyl-[acyl-carrier protein] + NADP+ in the cytosol. 3-oxoacyl-[acyl-carrier-protein] reductase (n-C16:0) (EC 2.3.1.86), encoded by WP_028575574.1.
- R-3-hydroxypalmitoyl-[acyl-carrier protein] -> H2O + Trans-Hexadec-2-enoyl-[acyl-carrier protein] in the cytosol. 3-hydroxyacyl-[acyl-carrier-protein] dehydratase (n-C16:0) (EC 4.2.1.59), encoded by WP_028573711.1.
- H+ + NADH + Trans-Hexadec-2-enoyl-[acyl-carrier protein] -> NAD+ + Palmitoyl-ACP (n-C16:0ACP) in the cytosol. Enoyl-[acyl-carrier-protein] reductase (NADH) (n-C16:0) (EC 1.3.1.9), encoded by WP_028575060.1.
- H+ + Malonyl-[acyl-carrier protein] + Palmitoyl-ACP (n-C16:0ACP) -> 3-Oxooctadecanoyl-[acyl-carrier protein] + Acyl carrier protein + CO2 in the cytosol. 3-oxoacyl-[acyl-carrier-protein] synthase (n-C18:0) (EC 2.3.1.41), encoded by WP_028575573.1 or WP_028575576.1.
- 3-Oxooctadecanoyl-[acyl-carrier protein] + H+ + NADPH <-> (R)-3-Hydroxyoctadecanoyl-[acyl-carrier protein] + NADP+ in the cytosol. 3-oxoacyl-[acyl-carrier-protein] reductase (n-C18:0) (EC 1.1.1.100), encoded by WP_028575574.1.
- (R)-3-Hydroxyoctadecanoyl-[acyl-carrier protein] -> H2O + Trans-octadec-2-enoyl-[acyl-carrier protein] in the cytosol. 3-hydroxyacyl-[acyl-carrier-protein] dehydratase (n-C18:0) (EC 4.2.1.61), encoded by WP_028573711.1.
- H+ + NADH + Trans-octadec-2-enoyl-[acyl-carrier protein] -> NAD+ + Octadecanoyl-ACP (n-C18:0ACP) in the cytosol. Enoyl-[acyl-carrier-protein] reductase (NADH) (n-C18:0) (EC 1.3.1.9), encoded by WP_028575060.1.
- H+ + NADPH + Trans-octadec-2-enoyl-[acyl-carrier protein] -> NADP+ + Octadecanoyl-ACP (n-C18:0ACP) in the cytosol. Enoyl-[acyl-carrier-protein] reductase (NADPH) (n-C18:0) (EC 1.3.1.10), encoded by WP_028575060.1.
- Acyl carrier protein + ATP + Tetradecanoate (n-C14:0) -> AMP + Myristoyl-ACP (n-C14:0ACP) + Diphosphate in the cytosol. Acyl-[acyl-carrier-protein] synthetase (n-C14:0) (EC 6.2.1.20), encoded by WP_084301682.1.
- Acyl carrier protein + ATP + Tetradecenoate (n-C14:1) -> AMP + Diphosphate + Cis-tetradec-7-enoyl-[acyl-carrier protein] (n-C14:1) in the cytosol. Acyl-[acyl-carrier-protein] synthetase  (n-C14:1) (EC 6.2.1.20), encoded by WP_084301682.1.
- H+ + Malonyl-[acyl-carrier protein] + Cis-tetradec-7-enoyl-[acyl-carrier protein] (n-C14:1) -> 3-oxo-cis-palm-9-eoyl-[acyl-carrier protein] + Acyl carrier protein + CO2 in the cytosol. 3-oxoacyl-[acyl-carrier-protein] synthase (n-C16:1) (EC 2.3.1.41), encoded by WP_028575573.1 or WP_028575576.1.
- 3-oxo-cis-palm-9-eoyl-[acyl-carrier protein] + H+ + NADPH -> (R)-3-hydroxy-cis-palm-9-eoyl-[acyl-carrier protein] + NADP+ in the cytosol. 3-oxoacyl-[acyl-carrier-protein] reductase (n-C16:1) (EC 1.1.1.100), encoded by WP_028575574.1.
- (R)-3-hydroxy-cis-palm-9-eoyl-[acyl-carrier protein] -> H2O + Trans-3-cis-9-palmitoleoyl-[acyl-carrier protein] in the cytosol. 3-hydroxyacyl-[acyl-carrier-protein] dehydratase (n-C16:1) (EC 4.2.1.61), encoded by WP_028573711.1.
- H+ + NADH + Trans-3-cis-9-palmitoleoyl-[acyl-carrier protein] -> Cis-hexadec-9-enoyl-[acyl-carrier protein] (n-C16:1) + NAD+ in the cytosol. Enoyl-[acyl-carrier-protein] reductase (NADH) (n-C16:1) (EC 1.3.1.9), encoded by WP_028575060.1.
- H+ + Cis-hexadec-9-enoyl-[acyl-carrier protein] (n-C16:1) + Malonyl-[acyl-carrier protein] -> 3-oxo-cis-vacc-11-enoyl-[acyl-carrier protein] + Acyl carrier protein + CO2 in the cytosol. 3-oxoacyl-[acyl-carrier-protein] synthase (n-C18:1) (EC 2.3.1.179), encoded by WP_028575573.1 or WP_028575576.1.
- 3-oxo-cis-vacc-11-enoyl-[acyl-carrier protein] + H+ + NADPH -> (R)-3-hydroxy-cis-vacc-11-enoyl-[acyl-carrier protein] + NADP+ in the cytosol. 3-oxoacyl-[acyl-carrier-protein] reductase (n-C18:1) (EC 1.1.1.100), encoded by WP_028575574.1.
- (R)-3-hydroxy-cis-vacc-11-enoyl-[acyl-carrier protein] -> H2O + Trans-3-cis-11-vacceoyl-[acyl-carrier protein] in the cytosol. 3-hydroxyacyl-[acyl-carrier-protein] dehydratase (n-C18:1) (EC 4.2.1.61), encoded by WP_028573711.1.
- H+ + NADH + Trans-3-cis-11-vacceoyl-[acyl-carrier protein] -> NAD+ + Cis-octadec-11-enoyl-[acyl-carrier protein] (n-C18:1) in the cytosol. Enoyl-[acyl-carrier-protein] reductase (NADH) (n-C18:1) (EC 1.3.1.9), encoded by WP_028575060.1.
- H+ + NADPH + Trans-3-cis-11-vacceoyl-[acyl-carrier protein] -> NADP+ + Cis-octadec-11-enoyl-[acyl-carrier protein] (n-C18:1) in the cytosol. Enoyl-[acyl-carrier-protein] reductase (NADPH) (n-C18:1) (EC 1.3.1.10), encoded by WP_028575060.1.
- Acyl carrier protein + ATP + Hexadecanoate (n-C16:0) -> AMP + Palmitoyl-ACP (n-C16:0ACP) + Diphosphate in the cytosol. Acyl-[acyl-carrier-protein] synthetase  (n-C16:0) (EC 6.2.1.20), encoded by WP_084301682.1.
- Acyl carrier protein + ATP + Hexadecenoate (n-C16:1) -> AMP + Cis-hexadec-9-enoyl-[acyl-carrier protein] (n-C16:1) + Diphosphate in the cytosol. Acyl-[acyl-carrier-protein] synthetase  (n-C16:1), encoded by WP_084301682.1.
- Acyl carrier protein + ATP + Octadecenoate (n-C18:1) -> AMP + Cis-octadec-11-enoyl-[acyl-carrier protein] (n-C18:1) + Diphosphate in the cytosol. Acyl-[acyl-carrier-protein] synthetase  (n-C18:1), encoded by WP_084301682.1.
- Acyl carrier protein + ATP + Octadecanoate (n-C18:0) -> AMP + Octadecanoyl-ACP (n-C18:0ACP) + Diphosphate in the cytosol. Acyl-[acyl-carrier-protein] synthetase  (n-C18:0) (EC 6.2.1.20), encoded by WP_084301682.1.
- Acyl carrier protein + ATP + Dodecanoate (n-C12:0) -> AMP + Dodecanoyl-ACP (n-C12:0ACP) + Diphosphate in the cytosol. Acyl-[acyl-carrier-protein] synthetase  (n-C12:0) (EC 6.2.1.), encoded by WP_084301682.1.
- Acyl carrier protein + ATP + Decanoate (n-C10:0) -> AMP + Decanoyl-ACP (n-C10:0ACP) + Diphosphate in the cytosol. Acyl-[acyl-carrier-protein] synthetase  (n-C10:0) (EC 6.2.1.20), encoded by WP_084301682.1.
- Acyl carrier protein + ATP + Octanoate (n-C8:0) -> AMP + Octanoyl-ACP (n-C8:0ACP) + Diphosphate in the cytosol. Acyl-[acyl-carrier-protein] synthetase  (n-C8:0) (EC 6.2.1.), encoded by WP_084301682.1.
- H+ + NADPH + Trans-3-cis-9-palmitoleoyl-[acyl-carrier protein] -> Cis-hexadec-9-enoyl-[acyl-carrier protein] (n-C16:1) + NADP+ in the cytosol. Enoyl-[acyl-carrier-protein] reductase (NADPH) (n-C16:1) (EC 1.3.1.10), encoded by WP_028575060.1.
- H+ + NADPH + Trans-Hexadec-2-enoyl-[acyl-carrier protein] -> NADP+ + Palmitoyl-ACP (n-C16:0ACP) in the cytosol. Enoyl-[acyl-carrier-protein] reductase (NADPH) (n-C16:0) (EC 1.3.1.10), encoded by WP_028575060.1.
- H+ + NADPH + Trans-Tetradec-2-enoyl-[acyl-carrier protein] -> Myristoyl-ACP (n-C14:0ACP) + NADP+ in the cytosol. Enoyl-[acyl-carrier-protein] reductase (NADPH) (n-C14:0) (EC 2.3.1.86), encoded by WP_028575060.1.
- H+ + NADPH + Trans-Dodec-2-enoyl-[acyl-carrier protein] -> Dodecanoyl-ACP (n-C12:0ACP) + NADP+ in the cytosol. Enoyl-[acyl-carrier-protein] reductase (NADPH) (n-C12:0) (EC 2.3.1.86), encoded by WP_028575060.1.
- H+ + NADPH + Trans-Dec-2-enoyl-[acyl-carrier protein] -> Decanoyl-ACP (n-C10:0ACP) + NADP+ in the cytosol. Enoyl-[acyl-carrier-protein] reductase (NADPH) (n-C10:0) (EC 2.3.1.86), encoded by WP_028575060.1.
- Trans-Dec-2-enoyl-[acyl-carrier protein] <-> Cis-dec-3-enoyl-[acyl-carrier protein] (n-C10:1) in the cytosol. Trans-2-decenoyl-ACP isomerase, no gene assigned.
- Cis-dec-3-enoyl-[acyl-carrier protein] (n-C10:1) + H+ + Malonyl-[acyl-carrier protein] -> 3-oxo-cis-dodec-5-enoyl-[acyl-carrier protein] + Acyl carrier protein + CO2 in the cytosol. 3-oxoacyl-[acyl-carrier-protein] synthase (n-C12:1) (EC 2.3.1.41), encoded by WP_028575573.1 or WP_028575576.1.
- 3-oxo-cis-dodec-5-enoyl-[acyl-carrier protein] + H+ + NADPH -> (R)-3-hydroxy-cis-dodec-5-enoyl-[acyl-carrier protein] + NADP+ in the cytosol. 3-oxoacyl-[acyl-carrier-protein] reductase (n-C12:1) (EC 1.1.1.100), encoded by WP_028575574.1.
- (R)-3-hydroxy-cis-dodec-5-enoyl-[acyl-carrier protein] -> H2O + Trans-3-cis-5-dodecenoyl-[acyl-carrier protein] in the cytosol. 3-hydroxyacyl-[acyl-carrier-protein] dehydratase (n-C12:1) (EC 4.2.1.61), encoded by WP_028573711.1.
- H+ + NADH + Trans-3-cis-5-dodecenoyl-[acyl-carrier protein] -> Cis-dodec-5-enoyl-[acyl-carrier protein] (n-C12:1) + NAD+ in the cytosol. Enoyl-[acyl-carrier-protein] reductase (NADH) (n-C12:1) (EC 1.3.1.9), encoded by WP_028575060.1.
- Cis-dodec-5-enoyl-[acyl-carrier protein] (n-C12:1) + H+ + Malonyl-[acyl-carrier protein] -> 3-oxo-cis-myristol-7-eoyl-[acyl-carrier protein] + Acyl carrier protein + CO2 in the cytosol. 3-oxoacyl-[acyl-carrier-protein] synthase (n-C14:1) (EC 2.3.1.41), encoded by WP_028575573.1 or WP_028575576.1.
- 3-oxo-cis-myristol-7-eoyl-[acyl-carrier protein] + H+ + NADPH -> (R)-3-hydroxy-cis-myristol-7-eoyl-[acyl-carrier protein] + NADP+ in the cytosol. 3-oxoacyl-[acyl-carrier-protein] reductase (n-C14:1) (EC 1.1.1.100), encoded by WP_028575574.1.
- (R)-3-hydroxy-cis-myristol-7-eoyl-[acyl-carrier protein] -> H2O + Trans-3-cis-7-myristoleoyl-[acyl-carrier protein] in the cytosol. 3-hydroxyacyl-[acyl-carrier-protein] dehydratase (n-C14:1) (EC 4.2.1.61), encoded by WP_028573711.1.
- H+ + NADH + Trans-3-cis-7-myristoleoyl-[acyl-carrier protein] -> NAD+ + Cis-tetradec-7-enoyl-[acyl-carrier protein] (n-C14:1) in the cytosol. Enoyl-[acyl-carrier-protein] reductase (NADH) (n-C14:1) (EC 1.3.1.9), encoded by WP_028575060.1.
- H+ + NADPH + Trans-3-cis-7-myristoleoyl-[acyl-carrier protein] -> NADP+ + Cis-tetradec-7-enoyl-[acyl-carrier protein] (n-C14:1) in the cytosol. Enoyl-[acyl-carrier-protein] reductase (NADPH) (n-C14:1) (EC 1.3.1.10), encoded by WP_028575060.1.
- H+ + NADPH + Trans-3-cis-5-dodecenoyl-[acyl-carrier protein] -> Cis-dodec-5-enoyl-[acyl-carrier protein] (n-C12:1) + NADP+ in the cytosol. Enoyl-[acyl-carrier-protein] reductase (NADPH) (n-C12:1) (EC 1.3.1.10), encoded by WP_028575060.1.
- H+ + NADPH + Trans-Oct-2-enoyl-[acyl-carrier protein] -> NADP+ + Octanoyl-ACP (n-C8:0ACP) in the cytosol. Enoyl-[acyl-carrier-protein] reductase (NADPH) (n-C8:0) (EC 2.3.1.86), encoded by WP_028575060.1.
- H+ + NADPH + Trans-Hex-2-enoyl-[acyl-carrier protein] -> Hexanoyl-ACP (n-C6:0ACP) + NADP+ in the cytosol. Enoyl-[acyl-carrier-protein] reductase (NADPH) (n-C6:0) (EC 2.3.1.86), encoded by WP_028575060.1.
- But-2-enoyl-[acyl-carrier protein] + H+ + NADPH -> Butyryl-ACP (n-C4:0ACP) + NADP+ in the cytosol. Enoyl-[acyl-carrier-protein] reductase (NADPH) (n-C4:0) (EC 2.3.1.86), encoded by WP_028575060.1.
- 2 D-Alanine + ATP <-> ADP + D-Alanyl-D-alanine + H+ + Phosphate in the cytosol. D-alanine-D-alanine ligase (reversible) (EC 6.3.2.4), encoded by WP_028574289.1.
- D-Alanyl-D-alanine + ATP + UDP-N-acetylmuramoyl-L-alanyl-D-gamma-glutamyl-meso-2,6-diaminopimelate -> ADP + H+ + Phosphate + UDP-N-acetylmuramoyl-L-alanyl-D-glutamyl-meso-2,6-diaminopimeloyl-D-alanyl-D-alanine in the cytosol. UDP-N-acetylmuramoyl-L-alanyl-D-glutamyl-meso-2,6-diaminopimeloyl-D-alanyl-D-alanine synthetase (EC 6.3.2.10), encoded by WP_028574967.1.
- Undecaprenyl phosphate + UDP-N-acetylmuramoyl-L-alanyl-D-glutamyl-meso-2,6-diaminopimeloyl-D-alanyl-D-alanine -> Undecaprenyl-diphospho-N-acetylmuramoyl-L-alanyl-D-glutamyl-meso-2,6-diaminopimeloyl-D-alanyl-D-alanine + UMP in the cytosol. Phospho-N-acetylmuramoyl-pentapeptide-transferase (meso-2,6-diaminopimelate) (EC 2.7.8.13), encoded by WP_028574968.1.
- UDP-N-acetyl-D-glucosamine + Undecaprenyl-diphospho-N-acetylmuramoyl-L-alanyl-D-glutamyl-meso-2,6-diaminopimeloyl-D-alanyl-D-alanine -> H+ + Undecaprenyl-diphospho-N-acetylmuramoyl-(N-acetylglucosamine)-L-ala-D-glu-meso-2,6-diaminopimeloyl-D-ala-D-ala + UDP in the cytosol. UDP-N-acetylglucosamine-N-acetylmuramyl-(pentapeptide)pyrophosphoryl-undecaprenol N-acetylglucosamine transferase (EC 2.4.1.227), encoded by WP_035244265.1.
- ATP [cytosol] + CoA [cytosol] + Decanoate (n-C10:0) [periplasm] + H+ [periplasm] -> AMP [cytosol] + Decanoyl-CoA (n-C10:0CoA) [cytosol] + H+ [cytosol] + Diphosphate [cytosol]. Fatty-acid-CoA ligase (decanoate transport via vectoral Co-A coupling), encoded by WP_028574501.1 or WP_028574959.1.
- Decanoyl-CoA (n-C10:0CoA) + H2O -> CoA + Decanoate (n-C10:0) + H+ in the cytosol. Fatty-acid-CoA thioesterase (decanoate) (EC 3.1.2.2), no gene assigned.
- ATP [cytosol] + CoA [cytosol] + Dodecanoate (n-C12:0) [periplasm] + H+ [periplasm] -> AMP [cytosol] + Dodecanoyl-CoA (n-C12:0CoA) [cytosol] + H+ [cytosol] + Diphosphate [cytosol]. Fatty-acid-CoA ligase (dodecanoate transport via vectoral Co-A coupling), encoded by WP_028574501.1 or WP_028574959.1.
- Dodecanoyl-CoA (n-C12:0CoA) + H2O -> CoA + Dodecanoate (n-C12:0) + H+ in the cytosol. Fatty-acid-CoA thioesterase (dodecanoate) (EC 3.1.2.2), no gene assigned.
- ATP [cytosol] + CoA [cytosol] + H+ [periplasm] + Tetradecanoate (n-C14:0) [periplasm] -> AMP [cytosol] + H+ [cytosol] + Diphosphate [cytosol] + Tetradecanoyl-CoA (n-C14:0CoA) [cytosol]. Fatty-acid-CoA ligase (tetradecanoate transport via vectoral Co-A coupling), encoded by WP_028574501.1 or WP_028574959.1.
- H2O + Tetradecanoyl-CoA (n-C14:0CoA) -> CoA + H+ + Tetradecanoate (n-C14:0) in the cytosol. Fatty-acid-CoA thioesterase (tetradecanoate) (EC 3.1.2.2), no gene assigned.
- ATP [cytosol] + CoA [cytosol] + H+ [periplasm] + Tetradecenoate (n-C14:1) [periplasm] -> AMP [cytosol] + H+ [cytosol] + Diphosphate [cytosol] + Tetradecenoyl-CoA (n-C14:1CoA) [cytosol]. Fatty-acid-CoA ligase (tetradecenoate transport via vectoral Co-A coupling), encoded by WP_028574501.1 or WP_028574959.1.
- H2O + Tetradecenoyl-CoA (n-C14:1CoA) -> CoA + H+ + Tetradecenoate (n-C14:1) in the cytosol. Fatty-acid-CoA thioesterase (tetradecenoate), no gene assigned.
- ATP [cytosol] + CoA [cytosol] + H+ [periplasm] + Hexadecanoate (n-C16:0) [periplasm] -> AMP [cytosol] + H+ [cytosol] + Palmitoyl-CoA (n-C16:0CoA) [cytosol] + Diphosphate [cytosol]. Fatty-acid-CoA ligase (hexadecanoate transport via vectoral Co-A coupling), encoded by WP_028574501.1 or WP_028574959.1.
- ATP [cytosol] + CoA [cytosol] + H+ [periplasm] + Hexadecenoate (n-C16:1) [periplasm] -> AMP [cytosol] + H+ [cytosol] + Hexadecenoyl-CoA (n-C16:1CoA) [cytosol] + Diphosphate [cytosol]. Fatty-acid-CoA ligase (hexadecenoate transport via vectoral Co-A coupling), encoded by WP_028574501.1 or WP_028574959.1.
- H2O + Hexadecenoyl-CoA (n-C16:1CoA) -> CoA + H+ + Hexadecenoate (n-C16:1) in the cytosol. Fatty-acid-CoA thioesterase (hexadecenoate), no gene assigned.
- ATP [cytosol] + CoA [cytosol] + H+ [periplasm] + Octadecanoate (n-C18:0) [periplasm] -> AMP [cytosol] + H+ [cytosol] + Diphosphate [cytosol] + Stearoyl-CoA (n-C18:0CoA) [cytosol]. Fatty-acid-CoA ligase (octadecanoate transport via vectoral Co-A coupling), encoded by WP_028574501.1 or WP_028574959.1.
- H2O + Stearoyl-CoA (n-C18:0CoA) -> CoA + H+ + Octadecanoate (n-C18:0) in the cytosol. Fatty-acid-CoA thioesterase (octadecanoate) (EC 3.1.2.2), no gene assigned.
- ATP [cytosol] + CoA [cytosol] + H+ [periplasm] + Octadecenoate (n-C18:1) [periplasm] -> AMP [cytosol] + H+ [cytosol] + Octadecenoyl-CoA (n-C18:1CoA) [cytosol] + Diphosphate [cytosol]. Fatty-acid-CoA ligase (octadecenoate transport via vectoral Co-A coupling), encoded by WP_028574501.1 or WP_028574959.1.
- H2O + Octadecenoyl-CoA (n-C18:1CoA) -> CoA + H+ + Octadecenoate (n-C18:1) in the cytosol. Fatty-acid-CoA thioesterase (octadecenoate), no gene assigned.
- ATP [cytosol] + CoA [cytosol] + H+ [periplasm] + Hexanoate (n-C6:0) [periplasm] -> AMP [cytosol] + H+ [cytosol] + Hexanoyl-CoA (n-C6:0CoA) [cytosol] + Diphosphate [cytosol]. Fatty-acid-CoA ligase (hexanoate transport via vectoral Co-A coupling), encoded by WP_028574501.1 or WP_028574959.1.
- H2O + Hexanoyl-CoA (n-C6:0CoA) -> CoA + H+ + Hexanoate (n-C6:0) in the cytosol. Fatty-acid-CoA thioesterase (hexanoate), no gene assigned.
- ATP [cytosol] + CoA [cytosol] + H+ [periplasm] + Octanoate (n-C8:0) [periplasm] -> AMP [cytosol] + H+ [cytosol] + Octanoyl-CoA (n-C8:0CoA) [cytosol] + Diphosphate [cytosol]. Fatty-acid-CoA ligase (octanoate transport via vectoral Co-A coupling), encoded by WP_028574501.1 or WP_028574959.1.
- H2O + Octanoyl-CoA (n-C8:0CoA) -> CoA + H+ + Octanoate (n-C8:0) in the cytosol. Fatty-acid-CoA thioesterase (octanoate), no gene assigned.
- Acetyl-CoA + D-Glucosamine 1-phosphate -> N-Acetyl-D-glucosamine 1-phosphate + CoA + H+ in the cytosol. Glucosamine-1-phosphate N-acetyltransferase (EC 2.3.1.157), encoded by WP_028573648.1 or WP_028574102.1.
- N-Acetyl-D-glucosamine 1-phosphate + H+ + UTP -> Diphosphate + UDP-N-acetyl-D-glucosamine in the cytosol. UDP-N-acetylglucosamine diphosphorylase (EC 2.7.7.23), encoded by WP_028573648.1 or WP_028574102.1.
- Phosphoenolpyruvate + UDP-N-acetyl-D-glucosamine -> Phosphate + UDP-N-acetyl-3-O-(1-carboxyvinyl)-D-glucosamine in the cytosol. UDP-N-acetylglucosamine 1-carboxyvinyltransferase (EC 2.5.1.7), encoded by WP_028574790.1.
- H+ + NADPH + UDP-N-acetyl-3-O-(1-carboxyvinyl)-D-glucosamine -> NADP+ + UDP-N-acetylmuramate in the cytosol. UDP-N-acetylenolpyruvoylglucosamine reductase (EC 1.3.1.98), encoded by WP_028574972.1.
- L-Alanine + ATP + UDP-N-acetylmuramate -> ADP + H+ + Phosphate + UDP-N-acetylmuramoyl-L-alanine in the cytosol. UDP-N-acetylmuramoyl-L-alanine synthetase (EC 6.3.2.8), encoded by WP_028574971.1.
- ATP + D-Glutamate + UDP-N-acetylmuramoyl-L-alanine -> ADP + H+ + Phosphate + UDP-N-acetylmuramoyl-L-alanyl-D-glutamate in the cytosol. UDP-N-acetylmuramoyl-L-alanyl-D-glutamate synthetase (EC 6.3.2.9), encoded by WP_084301809.1.
- Meso-2,6-Diaminoheptanedioate + ATP + UDP-N-acetylmuramoyl-L-alanyl-D-glutamate -> ADP + H+ + Phosphate + UDP-N-acetylmuramoyl-L-alanyl-D-gamma-glutamyl-meso-2,6-diaminopimelate in the cytosol. UDP-N-acetylmuramoyl-L-alanyl-D-glutamyl-meso-2,6-diaminopimelate synthetase (EC 6.3.2.13), encoded by WP_035244263.1.
- CTP + D-Glucose 1-phosphate + H+ <-> Diphosphate + CDP-glucose in the cytosol. Alpha-D-glucose cytidylyltransferase (EC 2.7.7.33), no gene assigned.
- CDP-glucose -> H2O + CDP-4-dehydro-6-deoxy-D-glucose in the cytosol. CDP glucose 4 6 dehydratase (EC 4.2.1.45), no gene assigned.
- H+ + NADH + CDP-4-dehydro-6-deoxy-D-glucose -> H2O + NAD+ + CDP-4-dehydro-3-6-dideoxy-D-glucose in the cytosol. CDP 4 dehydro 6 deoxyglucose reductase, no gene assigned.
- H+ + NADH + CDP-4-dehydro-3-6-dideoxy-D-glucose -> NAD+ + CDP-abequose in the cytosol. CDP abequose synthase, no gene assigned.
- DTTP + D-Glucose 1-phosphate + H+ -> DTDPglucose + Diphosphate in the cytosol. Glucose-1-phosphate thymidylyltransferase (EC 2.7.7.24), encoded by WP_028575700.1.
- DTDPglucose -> DTDP-4-dehydro-6-deoxy-D-glucose + H2O in the cytosol. DTDPglucose 4,6-dehydratase (EC 4.2.1.46), encoded by WP_028575455.1.
- DTDP-4-dehydro-6-deoxy-D-glucose -> DTDP-4-dehydro-6-deoxy-L-mannose in the cytosol. DTDP-4-dehydrorhamnose 3,5-epimerase (EC 5.1.3.13), encoded by WP_028574197.1.
- DTDP-4-dehydro-6-deoxy-L-mannose + H+ + NADPH -> DTDP-L-rhamnose + NADP+ in the cytosol. DTDP-4-dehydrorhamnose reductase (EC 1.1.1.133), encoded by WP_028575454.1.
- D-Glucose 1-phosphate + H+ + UTP -> Diphosphate + UDPglucose in the cytosol. UTP-glucose-1-phosphate uridylyltransferase (irreversible) (EC 2.7.7.9), encoded by WP_028575089.1 or WP_028575315.1.
- H2O + 2 NAD+ + UDPglucose -> 3 H+ + 2 NADH + UDP-D-glucuronate in the cytosol. UDPglucose 6-dehydrogenase (EC 1.1.1.22), encoded by WP_028573698.1 or WP_051617109.1.
- D-Fructose 6-phosphate + L-Glutamine -> D-Glucosamine 6-phosphate + L-Glutamate in the cytosol. Glutamine-fructose-6-phosphate transaminase (EC 2.6.1.16), encoded by WP_028573726.1.
- D-Glucosamine 1-phosphate <-> D-Glucosamine 6-phosphate in the cytosol. Phosphoglucosamine mutase (EC 5.4.2.10), encoded by WP_028575314.1.
- GDP + H+ + D-Mannose 1-phosphate -> GDP-D-mannose + Phosphate in the cytosol. Mannose-1-phosphate guanylyltransferase (GDP) (EC 2.7.7.22), encoded by WP_028575410.1.
- GDP-D-mannose + H2O -> GDP + H+ + D-Mannose in the cytosol. GDP-mannose mannosyl hydrolase, encoded by WP_035243987.1.
- H2O + 1D-myo-Inositol 1-phosphate -> Myo-Inositol + Phosphate in the cytosol. Myo-inositol 1-phosphatase (EC 3.1.3.25), encoded by WP_028573928.1.
- Acetyl-CoA + Undecaprenyl diphosphate galactose-rhamnose-mannose-abequose -> CoA + Undecaprenyl diphosphate galactose-rhamnose-mannose-abequose-acetyl in the cytosol. O-antigen Acetyl-Transferase, no gene assigned.
- H2O + Undecaprenyl diphosphate -> H+ + Phosphate + Undecaprenyl phosphate in the cytosol. Undecaprenyl-diphosphatase, encoded by WP_028574388.1.
- Undecaprenyl phosphate + Uridine 5''-diphospho-{beta}-4-deoxy-4-amino-L-arabinose -> Undecaprenyl phosphate-4-amino-4-deoxy-L-arabinose + UDP in the cytosol. Undecaprenyl phosphate 4-amino-4-deoxy L-arabinose synthase, no gene assigned.
- H2O + Undecaprenyl diphosphate -> H+ + Phosphate + Undecaprenyl phosphate in the extracellular space. Undecaprenyl-diphosphatase (periplasm), encoded by WP_028574388.1.

Subsystem: Cell Envelope Biosynthesis